N(7)-methylguanine-tRNA biosynthesis in Flagellimonas zhangzhouensis

Class: tRNA modification. Proteins placed by automatic annotation (unreviewed entries).

Member: tRNA (guanine(46)-N(7))-methyltransferase (EC 2.1.1.33). Genes: trmB (SAMN04487892_2074, A0A1H2VGK9)
  guanosine(46) in tRNA + S-adenosyl-L-methionine = N(7)-methylguanosine(46) in tRNA + S-adenosyl-L-homocysteine [RHEA:42708]
